EMBL GEMs Thauera aminoaromatica S2: Methionine Metabolism
Organism: Thauera aminoaromatica S2
15 reactions and 13 genes.
The model file names no subsystems; reactions are grouped by the subsystem or pathway that their identifiers have in BiGG, VMH, KEGG or MetaCyc, so a group may be only a fragment of its pathway.

1. Homoserine O trans acetylase, EC 2.3.1.31
   Acetyl-CoA + L-Homoserine <=> CoA + O Acetyl L homoserine  (cytosol)
   Genes: WP_004325782.1 and WP_004325783.1

2. O acetylhomoserine  thiol  lyase, EC 2.5.1.49
   Hydrogen sulfide + O Acetyl L homoserine => Acetate + H+ + L-Homocysteine  (cytosol)
   Genes: WP_004312943.1

3. Adenosylhomocysteinase, EC 3.3.1.1
   S-Adenosyl-L-homocysteine + H2O <=> Adenosine + L-Homocysteine  (cytosol)
   Genes: WP_004315760.1

4. Methionine synthase, EC 2.1.1.13
   5-Methyltetrahydrofolate + L-Homocysteine => H+ + L-Methionine + 5,6,7,8-Tetrahydrofolate  (cytosol)
   Genes: WP_004310384.1

5. Methionine adenosyltransferase, EC 2.5.1.6
   ATP + H2O + L-Methionine => S-Adenosyl-L-methionine + Phosphate + Diphosphate  (cytosol)
   Genes: WP_004315758.1

6. Cytosine 5 methyltransferase, EC 2.1.1.37
   S-Adenosyl-L-methionine + Cytosine <=> S-Adenosyl-L-homocysteine + H+ + 5-Methylcytosine  (cytosol)

7. Methionine oxidation (spontaneous)
   Hydrogen peroxide + L-Methionine => H2O + L-Methionine Sulfoxide  (cytosol)
   Genes: none (spontaneous)

8. L-methionine-S-oxide reductase, EC 1.8.4.14
   L-Methionine Sulfoxide + Reduced thioredoxin => H2O + L-Methionine + Oxidized thioredoxin  (cytosol)
   Genes: WP_004307886.1

9. Methionine oxidation 2 (spontaneous)
   Hydrogen peroxide + L-Methionine => H2O + L-methionine-R-sulfoxide  (cytosol)
   Genes: none (spontaneous)

10. L-methionine-R-sulfoxide reductase, EC 1.8.4.14
   L-methionine-R-sulfoxide + Reduced thioredoxin => H2O + L-Methionine + Oxidized thioredoxin  (cytosol)
   Genes: WP_004298623.1 or (WP_004265846.1 and WP_004298623.1) or (WP_004298623.1 and WP_004310378.1)

11. METS, EC 2.1.1.13
   5-Methyltetrahydrofolate + L-Homocysteine => L-Methionine + 5,6,7,8-Tetrahydrofolate  (cytosol)
   Genes: WP_004310384.1

12. Homoserine O-succinyltransferase, EC 2.3.1.46
   L-Homoserine + Succinyl-CoA => CoA + O-Succinyl-L-homoserine  (cytosol)

13. O-succinylhomoserine lyase (L-cysteine), EC 2.5.1.48
   L-Cysteine + O-Succinyl-L-homoserine => L-Cystathionine + H+ + Succinate  (cytosol)
   Genes: WP_004308709.1 or (WP_004308709.1 and WP_004322211.1)

14. Cystathionine b-lyase, EC 4.4.1.8
   L-Cystathionine + H2O => L-Homocysteine + Ammonium + Pyruvate  (cytosol)
   Genes: WP_004326068.1

15. O succinylhomoserine lyase  elimination   reversible, EC 4.2.99.9
   H2O + O-Succinyl-L-homoserine => 2-Oxobutanoate + H+ + Ammonium + Succinate  (cytosol)
   Genes: WP_004308709.1 and WP_004322211.1